(S)-3-hydroxy-3-methylglutaryl-CoA degradation in Pseudoduganella rivuli

Class: Metabolic intermediate metabolism. Proteins placed by automatic annotation (unreviewed entries).

Sub-pathway: acetoacetate from (S)-3-hydroxy-3-methylglutaryl-CoA
Step 1 of 1: hydroxymethylglutaryl-CoA lyase (EC 4.1.3.4). Genes: GJ700_04110 (A0A7X2LSL2)
  (3S)-3-hydroxy-3-methylglutaryl-CoA = acetoacetate + acetyl-CoA [RHEA:24404]
